Vesicle trafficking > post-Golgi trafficking > vesicle tethering > RAB5-RAB7-dependent pathway > RAB5 nucleotide exchange factor (VPS9)
Coffea canephora, MapMan bin assignment (PLAZA 5.0)

Identifier: 22.3.4.5.2
Parent bin: Vesicle trafficking > post-Golgi trafficking > vesicle tethering > RAB5-RAB7-dependent pathway

Genes assigned to this bin (1):
- Cc00_g24650
